G._dulcis_SBML_model (Drrachelmoore/Gloeocapsopsis_dulcis-GEM): Methane metabolism
Organism: Gloeocapsopsis dulcis
7 reactions.
The model file names no subsystems; reactions are grouped by the subsystem or pathway that their identifiers have in BiGG, VMH, KEGG or MetaCyc, so a group may be only a fragment of its pathway.

- Coenzyme F420 + H2 -> Reduced coenzyme F420 in the cytosol. Hydrogen:Coenzyme F420 oxidoreductase (EC 1.12.98.1), no gene assigned.
- D-fructose-1,6-bisphosphate <-> Glycerone-phosphate + Glyceraldehyde3-phosphate in the cytosol. D-fructose-1,6-bisphosphate D-glyceraldehyde-3-phosphate-lyase (glycerone-phosphate-forming) (EC 4.1.2.13), no gene assigned.
- ATP + D-fructose-6-phosphate -> ADP + H+ + D-fructose-1,6-bisphosphate in the cytosol. ATP:D-fructose-6-phosphate 1-phosphotransferase (EC 2.7.1.11), no gene assigned.
- H2O + D-fructose-1,6-bisphosphate -> Phosphate + D-fructose-6-phosphate in the cytosol. D-Fructose-1,6-bisphosphate 1-phosphohydrolase (EC 3.1.3.11), no gene assigned.
- NAD + S-(Hydroxymethyl)glutathione <-> NADH + H+ + S-Formylglutathione in the cytosol. S-(hydroxymethyl)glutathione dehydrogenase (EC 1.1.1.284, 1.-.-.-), no gene assigned.
- H2O + S-Formylglutathione <-> GSH + Formate + H+ in the cytosol. S-Formylglutathione hydrolase (EC 3.1.2.12), no gene assigned.
- GSH + Formaldehyde <-> S-(Hydroxymethyl)glutathione in the cytosol. S-(hydroxymethyl)glutathione synthase (EC 4.4.1.22), no gene assigned.